Organism: Allium sativum
Source: MapMan bin assignment (PLAZA 5.0)

Genes assigned to this bin (2):
- Asa6G06740
- Asa7G01894

MapMan bin: Lipid metabolism > lipid degradation > fatty acid degradation > glyoxylate cycle > peroxisomal NAD-dependent malate dehydrogenase
Identifier: 5.7.3.6.5
Parent bin: Lipid metabolism > lipid degradation > fatty acid degradation > glyoxylate cycle
